Protein biosynthesis > organelle machinery > plastidial ribosome > large ribosomal subunit proteome > component psRPL9
Anthoceros agrestis, MapMan bin assignment (PLAZA 5.0)

Identifier: 17.7.2.1.7
Parent bin: Protein biosynthesis > organelle machinery > plastidial ribosome > large ribosomal subunit proteome

Genes assigned to this bin (1):
- AagrBONN_evm.TU.Sc2ySwM_362.2261
